Hexose metabolism in Tyrannus savana

Class: Carbohydrate metabolism. Proteins placed by automatic annotation (unreviewed entries).

Member: aldose 1-epimerase (EC 5.1.3.3). Genes: Galm (TYRSAV_R02054, A0A7L0XUJ6)
  alpha-D-glucose = beta-D-glucose [RHEA:10264]
  alpha-D-galactose = beta-D-galactose [RHEA:28675]
Member: hexokinase (EC 2.7.1.1); glucokinase (EC 2.7.1.2). Genes: Hk2_0 (TYRSAV_R00612, A0A7L0X1Q6), Hk1 (TYRSAV_R07615, A0A7L0XA19)
  D-glucose + ATP = D-glucose 6-phosphate + ADP + H(+) [RHEA:17825]
  a D-hexose + ATP = a D-hexose 6-phosphate + ADP + H(+) [RHEA:22740]
  D-fructose + ATP = D-fructose 6-phosphate + ADP + H(+) [RHEA:16125]
Member: hexokinase (EC 2.7.1.1); glucokinase (EC 2.7.1.2). Genes: Gck (TYRSAV_R11080, A0A7L0XP26), Hk2_1 (TYRSAV_R13319, A0A7L0XSK8)
  D-glucose + ATP = D-glucose 6-phosphate + ADP + H(+) [RHEA:17825]
  a D-hexose + ATP = a D-hexose 6-phosphate + ADP + H(+) [RHEA:22740]
  D-fructose + ATP = D-fructose 6-phosphate + ADP + H(+) [RHEA:16125]
  D-mannose + ATP = D-mannose 6-phosphate + ADP + H(+) [RHEA:11028]
